Exchange and demand reactions in Chromohalobacter salexigens DSM 3043
Subsystem of EMBL GEMs Chromohalobacter salexigens DSM 3043, a genome-scale metabolic model of Chromohalobacter salexigens DSM 3043. It holds 223 reactions.

Boundary reactions, extracellular space, both ways: D-Glucose; H2O; 1,4-alpha-D-glucan; 2-Dehydro-D-gluconate; H+; 2-Phosphoglycolate; 3,4-Dihydroxy-trans-cinnamate; L-Leucine; 3 Hydroxyphenylacetic acid; 3-Hydroxypropanoate; L-alanine-D-glutamate-meso-2,6-diaminoheptanedioate; 4-Hydroxyphenylacetaldehyde; L-Alanine; Chloride; L-alanine-D-glutamate-meso-2,6-diaminoheptanedioate-D-alanine; 5-Methylthio-D-ribose; Dextrin; L-Arabinose; 4-Aminobutanoate; Acetoacetate; Acetaldehyde; Acetate; Choline; Phosphate; O-Acetyl-L-serine; Adenosine; Inosine; Ammonium; Adenine; Agmatine; Aminoimidazole-riboside; L-Malate; D-Alanyl-D-alanine; L-Asparagine; L-Cysteine; D-Alanine; L-Glutamine; Glycine; L-Serine; L-Threonine; L-Arginine; Allantoin; Cys-Gly; Maltose; Maltotriose; N-Acetyl-D-glucosamine(anhydrous)N-Acetylmuramic acid; D Arabinose; Fe3+; L-Lysine; Ornithine; L-Aspartate; L-Phenylalanine; Arsenite; Arsenate; Potassium; L-Proline; Cellobiose; Methanol; R R 2 3 Butanediol; Butanol; Butyrate (n-C4:0); Benzyl alcohol; Benzoate; Calcium; Choline sulfate; N,N'-diacetylchitobiose; Citrate; Magnesium; Mn2+; Co2+; Zinc; Succinate; Formate; Cold adapted KDO(2)-lipid (A); Oxalate; CO2; L-Carnitine; Cytosine; Cu2+; Hydrogen cyanide; Cyanate; O2; L-Cystathionine; L-Glutamate; Cytidine; Diacetyl; Deoxyadenosine; Decanoate (n-C10:0); Deoxycytidine; Dodecanoate (n-C12:0); Dihydroxyacetone; D-Lactate; Dimethyl sulfide; Dimethyl sulfoxide; D-Serine; Deoxyuridine; D-Galacturonate; Hexadecanoate (n-C16:0); Hexadecenoate (n-C16:1); Octadecanoate (n-C18:0); Octadecenoate (n-C18:1); Tetradecanoate (n-C14:0); Ethanolamine; Ethanol; H2; Formaldehyde; Fe2+; Fe(III)dicitrate; Enterochelin; Fe-enterobactin; Ferulate; Folate; D-Fructose; D-Fructuronate; L-Fucose; Fumarate; D-Glucose 1-phosphate; Sn-Glycero-3-phosphocholine; Sn-Glycero-3-phosphoethanolamine; Glycerophosphoglycerol; Sn-Glycero-3-phospho-1-inositol; Glycerophosphoserine; D-Galactose; Beta D-Galactose; L-Galactonate; D-Galactonate; D Galactarate; D-Galactarate; Reduced glutathione; D-Gluconate; D-Glucarate; D-Glucuronate; Glycerol 3-phosphate; Glycine betaine; Glycerol 2-phosphate; Glycolate; Glycerol; 4-Amino-4-deoxy-L-arabinose modified core oligosaccharide lipid A (G. metallireducens, variant 1); Oxidized glutathione; Hydrogen peroxide; Guanine; Hydrogen sulfide; L-Histidine; L-Homoserine; 4-Hydroxyphenylacetate; Hypoxanthine; Hexanoate (n-C6:0); Taurine; Isobutyrate; L-Isoleucine.
Boundary reactions, extracellular space, both ways: Indole; Myo-Inositol; Lactose; L-alanine-D-glutamate; L-alanine-L-glutamate; L-Lactate; D-Malate; Maltoheptaose; Maltohexaose; Maltopentaose; Maltotetraose; Melibiose; L-Methionine; Molybdate; Nitrous oxide; Nicotinate; NMN; Nitrite; UMP; Nitrate; Nitric oxide; Uridine; Oxaloacetate; Octanoate (n-C8:0); Phenylacetaldehyde; Phenylacetic acid; (R)-Pantothenate; Propanal; Propionate (n-C3:0); L-Prolinylglycine; Putrescine; Pyruvate; Quinate; UDPglucose; Sulfate; L-Tryptophan; L-Tyrosine; L-Valine; Raffinose; Spermidine; Thiocyanate; Urea; D-Ribose; Salmochelin-S4-Fe-III; Salmochelin-S4; D-Sorbitol; Sulfite; Sulfur; Sucrose; Trans 4 Hydroxycinnamate; D-tartrate; Thiamin; Thymidine; Trimethylamine; Trimethylamine N-oxide; Toluene; Trehalose; Thiosulfate; Tetradecenoate (n-C14:1); Tyramine; Uracil; Xanthine; Xanthosine; D-Xylose.
Boundary reactions, cytosol, leaves the system: 2-Octaprenyl-6-hydroxyphenol; P-Cresol; 4-Hydroxy-benzyl alcohol; 5'-deoxyribose; Bis-molybdopterin guanine dinucleotide; Heme O; Lipoate (protein bound); (2R,4S)-2-methyl-2,3,3,4-tetrahydroxytetrahydrofuran; Siroheme.